Organism: Adhaeribacter arboris. Proteins placed by automatic annotation (unreviewed entries).

Sub-pathway: glutaryl-CoA from L-lysine
Step 6 of 6: dihydrolipoyllysine-residue succinyltransferase (EC 2.3.1.61). Genes: AHMF7605_16100 (A0A2T2YHC9)
  N(6)-[(R)-dihydrolipoyl]-L-lysyl-[protein] + succinyl-CoA = N(6)-[(R)-S(8)-succinyldihydrolipoyl]-L-lysyl-[protein] + CoA [RHEA:15213]

Pathway: L-lysine degradation via saccharopine pathway (amino-acid degradation) in Adhaeribacter arboris.
